EMBL GEMs Microbispora rosea ATCC 12950: Lysine metabolism
Organism: Microbispora rosea ATCC 12950
6 reactions and 5 genes.
The model file names no subsystems; reactions are grouped by the subsystem or pathway that their identifiers have in BiGG, VMH, KEGG or MetaCyc, so a group may be only a fragment of its pathway.

reaction | equation | compartment | EC | gene rule | PMID
LYSMO: Lysine oxygenase | L-Lysine + O2 => CO2 + H+ + H2O + 5-Aminopentanamide | cytosol | 1.13.12.2 | WP_083744568.1 | -
APENTAMAH | H2O + 5-Aminopentanamide => 5-Aminopentanoate + Ammonia | cytosol | 3.5.1.30 | WP_076434926.1 | -
APTNAT: 5-aminopentanoate:2-oxoglutarate aminotransferase | 2-Oxoglutarate + 5-Aminopentanoate <=> L-Glutamate + 5-Oxopentanoate | cytosol | 2.6.1.48 | - | -
OXPTNDH: Glutarate-semialdehyde:NAD+ oxidoreductase | H2O + NAD+ + 5-Oxopentanoate => 2 H+ + NADH + Glutarate | cytosol | 1.2.1.20 | ACIBK1_RS03620 [WP_030511000_1] or WP_076442012.1 | -
GLCOAS: Glutaryl-CoA synthetase | ATP + CoA + Glutarate => ADP + Phosphate + Glutaryl-CoA | cytosol | 6.2.1.6 | - | -
GLUTCOADHc: Glutaryl-CoA dehydrogenase (citosol) | FAD + H+ + Glutaryl-CoA => Crotonoyl-CoA + CO2 + FADH2 | cytosol | 1.3.99.7 | WP_076438575.1 | -